Organism: Prunus mume
Source: PlantRegMap
Method: promoter scan with the factor's binding motif, no further support

Genes with the motif in their promoter (193):
LOC103332094, LOC103328553, LOC103341726, LOC103342358, LOC103332464, LOC103335610, LOC103344150, LOC103336459, LOC103343456, LOC103333463, LOC103329055, LOC103324889, LOC103327299, LOC107880903, LOC103337268, LOC103335991, LOC103331181, LOC103318855, LOC103325610, LOC103331688, LOC103322051, LOC103344167, LOC103339884, LOC103322482, LOC103323050,
LOC103322752, LOC103337836, LOC103341482, LOC103327024, LOC107881389, LOC107880733, LOC103333083, LOC103321630, LOC103324371, LOC103329946, LOC103338269, LOC103341762, LOC103325932, LOC107882003, LOC103332039, LOC103324219, LOC103328414, LOC103320706, LOC103342064, LOC103330355, LOC103326875, LOC103319761, LOC103337401, LOC103339425, LOC103331453,
LOC107881457, LOC103324558, LOC103339344, LOC103325570, LOC103324159, LOC103319840, LOC103333672, LOC107881895, LOC103339201, LOC103344274, LOC107881723, LOC103321100, LOC103337251, LOC103327458, LOC103324864, LOC103335725, LOC103319653, LOC107880912, LOC103342411, LOC103330388, LOC103324018, LOC103338084, LOC103333560, LOC103323976, LOC103331929,
LOC103322256, LOC103342009, LOC103338384, LOC103340201, LOC103337754, LOC103319937, LOC103321655, LOC103320937, LOC103333411, LOC107881420, LOC103338344, LOC103340476, LOC103321433, LOC107880982, LOC103332612, LOC103332920, LOC103336036, LOC103319860, LOC103333148, LOC103331240, LOC103337339, LOC103327466, LOC103318675, LOC103333149, LOC103337889,
LOC103340133, LOC103343322, LOC103326980, LOC103329757, LOC103335894, LOC103339646, LOC103336186, LOC103343766, LOC103319987, LOC103331632, LOC103329308, LOC103336587, LOC103324173, TRNAN-GUU, LOC103337408, LOC103320785, LOC107880422, LOC103340330, LOC103337428, LOC103334882, LOC103343779, LOC103332531, LOC103332147, LOC103318617, LOC107881433,
LOC103339843, LOC103328843, LOC103325475, LOC103336405, LOC103333133, LOC103321188, LOC103325653, LOC103329683, LOC103342254, LOC103339077, LOC103333792, LOC103330418, LOC103332213, LOC107881714, LOC103321031, LOC103338720, LOC103331812, LOC103341775, LOC103330359, LOC103333841, LOC107881354, LOC103329482, LOC103322361, LOC103320341, LOC103334053,
LOC103325604, LOC103327487, LOC107880317, LOC107881226, LOC103340045, LOC103336409, LOC103341750, LOC107880356, LOC103340068, LOC103321477, LOC103321732, LOC103342335, LOC103329932, LOC103332980, LOC103328051, LOC103338725, LOC103328213, LOC103336266, LOC103337447, LOC103337568, LOC103318998, LOC103340270, LOC103324036, LOC103326081, LOC103323813,
LOC103328630, LOC103338380, LOC103321835, LOC103343199, LOC103322483, LOC103339200, LOC103322540, LOC103319040, LOC103323615, LOC103328129, LOC103342325, LOC103322522, LOC103328486, LOC103320160, LOC103323815, LOC107881390, LOC103319072, LOC103327049

Regulon: LOC103318690 targets
